Citric Acid Cycle in Kitasatospora cheerisanensis KCTC 2395
Subsystem of EMBL GEMs Kitasatospora cheerisanensis KCTC 2395, a genome-scale metabolic model of Kitasatospora cheerisanensis KCTC 2395. It holds 11 reactions and 13 genes.
The model file names no subsystems; reactions are grouped by the subsystem or pathway that their identifiers have in BiGG, VMH, KEGG or MetaCyc, so a group may be only a fragment of its pathway.

1. Fumarate reductase (FRD2)
   Fumarate + Menaquinol 8 => Menaquinone 8 + Succinate  (cytosol)
   Genes: WP_035863365.1 and WP_035863367.1 and WP_035863370.1 and WP_035863372.1

2. Succinyl-CoA synthetase (ADP-forming) (SUCOAS), EC 6.2.1.5
   ATP + CoA + Succinate <=> ADP + Phosphate + Succinyl-CoA  (cytosol)
   Genes: WP_035863407.1 and WP_035863409.1

3. Fumarate reductase (FRD3), EC 1.3.99.1
   2-Demethylmenaquinol 8 + Fumarate => 2-Demethylmenaquinone 8 + Succinate  (cytosol)
   Genes: WP_035863365.1 and WP_035863367.1 and WP_035863370.1 and WP_035863372.1

4. Fumarase (FUM), EC 4.2.1.2
   Fumarate + H2O <=> L-Malate  (cytosol)
   Genes: WP_035865507.1 or WP_035868009.1

5. Malate dehydrogenase (MDH), EC 1.1.1.37
   L-Malate + NAD+ <=> H+ + NADH + Oxaloacetate  (cytosol)
   Genes: WP_035863388.1

6. Citrate synthase (CS), EC 2.3.3.3
   Acetyl-CoA + H2O + Oxaloacetate => Citrate + CoA + H+  (cytosol)
   Genes: WP_035865060.1 or WP_035866889.1

7. Aconitase (ACONT), EC 4.2.1.3
   Citrate <=> Isocitrate  (cytosol)
   Genes: WP_035862800.1

8. Aconitase (half-reaction B, Isocitrate hydro-lyase) (ACONTb), EC 4.2.1.3
   Cis-Aconitate + H2O <=> Isocitrate  (cytosol)
   Genes: WP_035862800.1

9. Isocitrate dehydrogenase (NADP) (ICDHyr), EC 1.1.1.42
   Isocitrate + NADP+ <=> 2-Oxoglutarate + CO2 + NADPH  (cytosol)
   Genes: WP_035859284.1

10. Aconitase (half-reaction A, Citrate hydro-lyase) (ACONTa), EC 4.2.1.3
   Citrate <=> Cis-Aconitate + H2O  (cytosol)
   Genes: WP_035862800.1

11. Succinate dehydrogenase (SUCD1), EC 1.3.5.1
   FADH2 + Fumarate => FAD + Succinate  (cytosol)
   Genes: WP_035863365.1 and WP_035863367.1 and WP_035863370.1 and WP_035863372.1